Asparagine biosynthesis III

Organism: Sorghum bicolor
Source: Plant Reactome R-SBI-1119354; GO: L-asparagine biosynthetic process (GO:0070981)

Inferred computationally, by protein orthology, from the curated rice pathway; names of forms and residue numbers follow that pathway's proteins.

Part of: Amino acid biosynthesis

Steps (the source gives no order):

(1) Formation of L-Asn catalyzed by asparagine synthase
Reaction: L-Gln + L-Asp + ATP + H2O → PPi + L-Glu + L-Asn + AMP
Compartment: cytosol
Catalysed by: asparagine synthetase, asparagine synthase (glutamine-hydrolyzing) activity (EC 6.3.5.4)
Where:
  L-Gln = L-glutamine zwitterion
  L-Asp = L-aspartate(1-)
  L-Glu = L-glutamate(1-)
  L-Asn = L-asparagine zwitterion
  asparagine synthetase = any of LOC8065772, LOC110430248
Follows, from another pathway: Aspartate aminotransferase (in Aspartate biosynthesis I)

(2) Aspartate--ammonia ligase
Reaction: L-Asp + NH3 + ATP → PPi + L-Asn + AMP
Compartment: cytosol
Catalysed by: asparagine synthetase, aspartate-ammonia ligase activity (EC 6.3.1.1)

Members (2): LOC110430248, LOC8065772